A KEGG organism pathway
Organism: Metapseudomonas resinovorans (Prokaryotes > Bacteria > other Gammaproteobacteria > Metapseudomonas)
The steps and any description are KEGG's general ones. This genome's genes are matched to them by orthology.

Reaction sequence 1:
1) Pyruvate + Thiamin diphosphate => 2-(alpha-Hydroxyethyl)thiamine diphosphate. Pyruvate + Thiamin diphosphate <=> 2-(alpha-Hydroxyethyl)thiamine diphosphate + CO2 (R00014, EC 1.2.4.1). Catalysed by pyruvate dehydrogenase E1 component: aceE (PCA10_52400).
2) 2-(alpha-Hydroxyethyl)thiamine diphosphate + Enzyme N6-(lipoyl)lysine <=> [Dihydrolipoyllysine-residue acetyltransferase] S-acetyldihydrolipoyllysine + Thiamin diphosphate (R03270, EC 1.2.4.1). Catalysed by pyruvate dehydrogenase E1 component: aceE.
3) [Dihydrolipoyllysine-residue acetyltransferase] S-acetyldihydrolipoyllysine => Acetyl-CoA + Enzyme N6-(dihydrolipoyl)lysine. Acetyl-CoA + Enzyme N6-(dihydrolipoyl)lysine <=> CoA + [Dihydrolipoyllysine-residue acetyltransferase] S-acetyldihydrolipoyllysine (R02569, EC 2.3.1.12). Catalysed by pyruvate dehydrogenase E2 component (dihydrolipoyllysine-residue acetyltransferase): aceF (PCA10_52410).
- Alternative to steps 1-3: Pyruvate => Acetyl-CoA. Pyruvate + CoA + NAD+ <=> Acetyl-CoA + CO2 + NADH + H+ (R00209, EC 1.2.1.104). Catalysed by pyruvate dehydrogenase E1 component: aceE; dihydrolipoyl dehydrogenase: lpd (PCA10_21700), lpd (PCA10_24670); pyruvate dehydrogenase E2 component (dihydrolipoyllysine-residue acetyltransferase): aceF.
4) Enzyme N6-(dihydrolipoyl)lysine <=> Enzyme N6-(lipoyl)lysine. Enzyme N6-(dihydrolipoyl)lysine + NAD+ <=> Enzyme N6-(lipoyl)lysine + NADH + H+ (R07618, EC 1.8.1.4). Catalysed by dihydrolipoyl dehydrogenase: lpd.

Reaction sequence 2:
1) Octanoyl-[acp] => [Lipoyl-carrier protein E2]-N6-octanoyl-L-lysine. Octanoyl-[acp] + Lipoyl-carrier protein E2 <=> [Lipoyl-carrier protein E2]-N6-octanoyl-L-lysine + Acyl-carrier protein (R12427, EC 2.3.1.181). Catalysed by lipoyl(octanoyl) transferase: lipB (PCA10_08030).
2) [Lipoyl-carrier protein E2]-N6-octanoyl-L-lysine => Enzyme N6-(dihydrolipoyl)lysine. [Lipoyl-carrier protein E2]-N6-octanoyl-L-lysine + [Fe-S] cluster scaffold protein carrying a [4Fe-4S]2+ cluster + 2 S-Adenosyl-L-methionine + 2 Reduced [2Fe-2S] ferredoxin + 8 H+ <=> Enzyme N6-(dihydrolipoyl)lysine + [Fe-S] cluster scaffold protein + 2 Hydrogen sulfide + 4 Fe2+ + 2 L-Methionine + 2 5'-Deoxyadenosine + 2 Oxidized [2Fe-2S] ferredoxin (R12423, EC 2.8.1.8). Catalysed by lipoyl synthase: lipA (PCA10_08040), lipA (PCA10_43490).
3) From the substrate of step 1: Octanoyl-[acp] => [Glycine cleavage system H]-N6-octanoyl-L-lysine. Octanoyl-[acp] + Glycine cleavage system H <=> [Glycine cleavage system H]-N6-octanoyl-L-lysine + Acyl-carrier protein (R12428, EC 2.3.1.181). Catalysed by lipoyl(octanoyl) transferase: lipB.
4) [Glycine cleavage system H]-N6-octanoyl-L-lysine => Dihydrolipoylprotein. [Glycine cleavage system H]-N6-octanoyl-L-lysine + [Fe-S] cluster scaffold protein carrying a [4Fe-4S]2+ cluster + 2 S-Adenosyl-L-methionine + 2 Reduced [2Fe-2S] ferredoxin + 8 H+ <=> Dihydrolipoylprotein + [Fe-S] cluster scaffold protein + 2 Hydrogen sulfide + 4 Fe2+ + 2 L-Methionine + 2 5'-Deoxyadenosine + 2 Oxidized [2Fe-2S] ferredoxin (R12424, EC 2.8.1.8). Catalysed by lipoyl synthase: lipA.

Reaction sequence 3:
1) Glycine + Lipoylprotein <=> [Protein]-S8-aminomethyldihydrolipoyllysine + CO2 (R03425, EC 1.4.4.2). Catalysed by glycine cleavage system P protein (glycine dehydrogenase): gcvP (PCA10_31610), gcvP (PCA10_43450), gcvP (PCA10_54350).
2) [Protein]-S8-aminomethyldihydrolipoyllysine + Tetrahydrofolate <=> Dihydrolipoylprotein + 5,10-Methylenetetrahydrofolate + Ammonia (R04125, EC 2.1.2.10). Catalysed by glycine cleavage system T protein (aminomethyltransferase): gcvT (PCA10_31630), gcvT (PCA10_43480), gcvT (PCA10_54370).
3) Dihydrolipoylprotein <=> Lipoylprotein. Dihydrolipoylprotein + NAD+ <=> Lipoylprotein + NADH + H+ (R03815, EC 1.8.1.4). Catalysed by dihydrolipoyl dehydrogenase: lpd.
4) From the substrate of step 2: Glycine + Tetrahydrofolate => Ammonia + 5,10-Methylenetetrahydrofolate. Glycine + Tetrahydrofolate + NAD+ <=> 5,10-Methylenetetrahydrofolate + Ammonia + CO2 + NADH + H+ (R01221, EC 1.4.1.27). Catalysed by glycine cleavage system P protein (glycine dehydrogenase): gcvP; dihydrolipoyl dehydrogenase: lpd; glycine cleavage system T protein (aminomethyltransferase): gcvT; glycine cleavage system H protein: gcvH (PCA10_31600), gcvH (PCA10_43440), gcvH (PCA10_54360).

Further reactions:
- Links Enzyme N6-(dihydrolipoyl)lysine + 2-Methylpropanoyl-CoA and [Dihydrolipoyllysine-residue (2-methylpropanoyl)transferase] S-(2-methylpropanoyl)dihydrolipoyllysine. 2-Methylpropanoyl-CoA + Enzyme N6-(dihydrolipoyl)lysine <=> CoA + [Dihydrolipoyllysine-residue (2-methylpropanoyl)transferase] S-(2-methylpropanoyl)dihydrolipoyllysine (R02662, EC 2.3.1.168). Catalysed by 2-oxoisovalerate dehydrogenase E2 component (dihydrolipoyl transacylase): bkdB (PCA10_47360).
- Links Enzyme N6-(dihydrolipoyl)lysine + (S)-2-Methylbutanoyl-CoA and [Dihydrolipoyllysine-residue (2-methylpropanoyl)transferase] S-(2-methylbutanoyl)dihydrolipoyllysine. (S)-2-Methylbutanoyl-CoA + Enzyme N6-(dihydrolipoyl)lysine <=> CoA + [Dihydrolipoyllysine-residue (2-methylpropanoyl)transferase] S-(2-methylbutanoyl)dihydrolipoyllysine (R03174, EC 2.3.1.168). Catalysed by 2-oxoisovalerate dehydrogenase E2 component (dihydrolipoyl transacylase): bkdB.
- Links Enzyme N6-(dihydrolipoyl)lysine + 3-Methylbutanoyl-CoA and [Dihydrolipoyllysine-residue (2-methylpropanoyl)transferase] S-(3-methylbutanoyl)dihydrolipoyllysine. 3-Methylbutanoyl-CoA + Enzyme N6-(dihydrolipoyl)lysine <=> CoA + [Dihydrolipoyllysine-residue (2-methylpropanoyl)transferase] S-(3-methylbutanoyl)dihydrolipoyllysine (R04097, EC 2.3.1.168). Catalysed by 2-oxoisovalerate dehydrogenase E2 component (dihydrolipoyl transacylase): bkdB.
- 2-Oxoglutarate + Thiamin diphosphate => 3-Carboxy-1-hydroxypropyl-ThPP. 2-Oxoglutarate + Thiamin diphosphate <=> 3-Carboxy-1-hydroxypropyl-ThPP + CO2 (R00621, EC 1.2.4.2). Catalysed by 2-oxoglutarate dehydrogenase E1 component: sucA (PCA10_21680).
- 3-Carboxy-1-hydroxypropyl-ThPP + Enzyme N6-(lipoyl)lysine <=> [Dihydrolipoyllysine-residue succinyltransferase] S-succinyldihydrolipoyllysine + Thiamin diphosphate (R03316, EC 1.2.4.2). Catalysed by 2-oxoglutarate dehydrogenase E1 component: sucA.
- Links Thiamin diphosphate + 3-Methyl-2-oxobutanoic acid and 2-Methyl-1-hydroxypropyl-ThPP. 3-Methyl-2-oxobutanoic acid + Thiamin diphosphate <=> 2-Methyl-1-hydroxypropyl-ThPP + CO2 (R07599, EC 1.2.4.4). Catalysed by 2-oxoisovalerate dehydrogenase E1 component subunit alpha: bkdA1 (PCA10_47380); 2-oxoisovalerate dehydrogenase E1 component subunit beta: bkdA2 (PCA10_47370).
- Links 2-Methyl-1-hydroxypropyl-ThPP + Enzyme N6-(lipoyl)lysine and Thiamin diphosphate + [Dihydrolipoyllysine-residue (2-methylpropanoyl)transferase] S-(2-methylpropanoyl)dihydrolipoyllysine. 2-Methyl-1-hydroxypropyl-ThPP + Enzyme N6-(lipoyl)lysine <=> [Dihydrolipoyllysine-residue (2-methylpropanoyl)transferase] S-(2-methylpropanoyl)dihydrolipoyllysine + Thiamin diphosphate (R07600, EC 1.2.4.4). Catalysed by 2-oxoisovalerate dehydrogenase E1 component subunit alpha: bkdA1; 2-oxoisovalerate dehydrogenase E1 component subunit beta: bkdA2.
- Links Thiamin diphosphate + 4-Methyl-2-oxopentanoate and 3-Methyl-1-hydroxybutyl-ThPP. 4-Methyl-2-oxopentanoate + Thiamin diphosphate <=> 3-Methyl-1-hydroxybutyl-ThPP + CO2 (R07601, EC 1.2.4.4). Catalysed by 2-oxoisovalerate dehydrogenase E1 component subunit alpha: bkdA1; 2-oxoisovalerate dehydrogenase E1 component subunit beta: bkdA2.
- Links 3-Methyl-1-hydroxybutyl-ThPP + Enzyme N6-(lipoyl)lysine and Thiamin diphosphate + [Dihydrolipoyllysine-residue (2-methylpropanoyl)transferase] S-(3-methylbutanoyl)dihydrolipoyllysine. 3-Methyl-1-hydroxybutyl-ThPP + Enzyme N6-(lipoyl)lysine <=> [Dihydrolipoyllysine-residue (2-methylpropanoyl)transferase] S-(3-methylbutanoyl)dihydrolipoyllysine + Thiamin diphosphate (R07602, EC 1.2.4.4). Catalysed by 2-oxoisovalerate dehydrogenase E1 component subunit alpha: bkdA1; 2-oxoisovalerate dehydrogenase E1 component subunit beta: bkdA2.
- Links Thiamin diphosphate + (S)-3-Methyl-2-oxopentanoic acid and 2-Methyl-1-hydroxybutyl-ThPP. (S)-3-Methyl-2-oxopentanoic acid + Thiamin diphosphate <=> 2-Methyl-1-hydroxybutyl-ThPP + CO2 (R07603, EC 1.2.4.4). Catalysed by 2-oxoisovalerate dehydrogenase E1 component subunit alpha: bkdA1; 2-oxoisovalerate dehydrogenase E1 component subunit beta: bkdA2.
- Links 2-Methyl-1-hydroxybutyl-ThPP + Enzyme N6-(lipoyl)lysine and Thiamin diphosphate + [Dihydrolipoyllysine-residue (2-methylpropanoyl)transferase] S-(2-methylbutanoyl)dihydrolipoyllysine. 2-Methyl-1-hydroxybutyl-ThPP + Enzyme N6-(lipoyl)lysine <=> [Dihydrolipoyllysine-residue (2-methylpropanoyl)transferase] S-(2-methylbutanoyl)dihydrolipoyllysine + Thiamin diphosphate (R07604, EC 1.2.4.4). Catalysed by 2-oxoisovalerate dehydrogenase E1 component subunit alpha: bkdA1; 2-oxoisovalerate dehydrogenase E1 component subunit beta: bkdA2.
- [Dihydrolipoyllysine-residue succinyltransferase] S-glutaryldihydrolipoyllysine => Enzyme N6-(dihydrolipoyl)lysine + Glutaryl-CoA. Glutaryl-CoA + Enzyme N6-(dihydrolipoyl)lysine <=> CoA + [Dihydrolipoyllysine-residue succinyltransferase] S-glutaryldihydrolipoyllysine (R02571, EC 2.3.1.61). Catalysed by 2-oxoglutarate dehydrogenase E2 component (dihydrolipoamide succinyltransferase): sucB (PCA10_21690).
- [Dihydrolipoyllysine-residue succinyltransferase] S-succinyldihydrolipoyllysine => Succinyl-CoA + Enzyme N6-(dihydrolipoyl)lysine. Succinyl-CoA + Enzyme N6-(dihydrolipoyl)lysine <=> CoA + [Dihydrolipoyllysine-residue succinyltransferase] S-succinyldihydrolipoyllysine (R02570, EC 2.3.1.61). Catalysed by 2-oxoglutarate dehydrogenase E2 component (dihydrolipoamide succinyltransferase): sucB.

Name of this pathway: Lipoic acid metabolism - Metapseudomonas resinovorans
KEGG pathway pre00785
Class: Metabolism > Metabolism of cofactors and vitamins

Modules complete in this genome:
- Glycine cleavage system (M00621)
- Pyruvate oxidation, pyruvate => acetyl-CoA (M00307)
- Lipoic acid biosynthesis, plants and bacteria, octanoyl-ACP => dihydrolipoyl-E2/H (M00881)
